A KEGG organism pathway
Organism: Leptolyngbya sp. NIES-3755 (Prokaryotes > Bacteria > Cyanobacteriota > Leptolyngbya)
Projected from a reference pathway through KEGG orthologs, so not all of it need apply to this organism.

Reactions
  D-Glucose 1-phosphate => dTDP-glucose. dTTP + D-Glucose 1-phosphate <=> Diphosphate + dTDP-glucose (R02328, EC 2.7.7.24). Catalysed by glucose-1-phosphate thymidylyltransferase: LEP3755_44200.
  dTDP-glucose => dTDP-4-oxo-6-deoxy-D-glucose. dTDP-glucose <=> dTDP-4-oxo-6-deoxy-D-glucose + H2O (R06513, EC 4.2.1.46). Catalysed by dTDP-glucose 4,6-dehydratase: LEP3755_42490, LEP3755_44190.

Compounds on the reference map, across all species
D-Glucose 1-phosphate; dTDP-glucose; dTDP-4-amino-4,6-dideoxy-D-glucose; Acarbose; dTDP-4-oxo-6-deoxy-D-glucose; Validamycin A; 2-epi-5-epi-Valiolone; 2-epi-5-epi-Valiolone 7-phosphate; 5-epi-Valiolone 7-phosphate; 5-epi-Valiolone; 2-Keto-5-epi-valiolone; Valienone; Valienone 7-phosphate; Salbostatin; Cetoniacytone A; Validoxylamine A; alpha-D-Sedoheptulopyranose 7-phosphate; Acarbose 7IV-phosphate; 5-epi-Valiolol 7-phosphate; 1-epi-Valienol 7-phosphate; 1,7-Diphospho-1-epi-valienol; NDP-1-epi-valienol 7-phosphate; dTDP-acarviose-7-phosphate; 1-epi-Valienol 1-phosphate; NDP-1-epi-valienol; Salbostatin 6'-phosphate; Validamine 7-phosphate; Validone 7-phosphate; Validoxylamine A 7'-phosphate; 2-Amino-5-epi-valiolone; 2-Aminovalienone; Cetoniacytone B; Validamycin B; Valienol 1-phosphate; GDP-valienol; Valienol 7-phosphate

The pathway described above: Acarbose and validamycin biosynthesis - Leptolyngbya sp. NIES-3755
KEGG pathway len00525
Class: Metabolism > Biosynthesis of other secondary metabolites

Related pathways
  Pentose phosphate pathway; Amino sugar and nucleotide sugar metabolism
